Organism: Pseudomonas arsenicoxydans. Proteins placed by automatic annotation (unreviewed entries).

Sub-pathway: dUMP from dCTP (dUTP route)
Step 1 of 2: dCTP deaminase (EC 3.5.4.13). Genes: dcd (CUN61_11210, A0A1H0T358)
  dCTP + H2O + H(+) = dUTP + NH4(+) [RHEA:22680]
Step 2 of 2: dUTP diphosphatase (EC 3.6.1.23). Genes: dut (CUN61_05810, A0A1H0E580)
  dUTP + H2O = dUMP + diphosphate + H(+) [RHEA:10248]

Pathway: dUMP biosynthesis (pyrimidine metabolism) in Pseudomonas arsenicoxydans.
